Pathway: Nucleotide excision repair - Dietzia psychralcaliphila
KEGG pathway dpc03420
Organism: Dietzia psychralcaliphila (Prokaryotes > Bacteria > Actinomycetota > Dietzia)
Projected from a reference pathway through KEGG orthologs, so not all of it need apply to this organism.
Class: Genetic Information Processing > Replication and repair

Genes
- A6048_11510: transcription-repair coupling factor [K03723; EC 5.6.2.4]
- A6048_07030: excinuclease ABC subunit A [K03701]
- A6048_07000: excinuclease ABC subunit B [K03702]
- A6048_08560: excinuclease ABC subunit C [K03703]
- A6048_04805: ATP-dependent DNA helicase [K03657; EC 5.6.2.4]
- A6048_04825: ATP-dependent DNA helicase [K03657; EC 5.6.2.4]
- A6048_12050: ATP-dependent DNA helicase PcrA [K03657; EC 5.6.2.4]
- A6048_06950: DNA polymerase I [K02335; EC 2.7.7.7]
- A6048_09715: DNA ligase (NAD(+)) LigA [K01972; EC 6.5.1.2]
- A6048_03960: helicase [K10843; EC 5.6.2.4]
